# Monobactam biosynthesis - Stenotrophomonas geniculata
KEGG pathway sgen00261
Organism: Stenotrophomonas geniculata (Prokaryotes > Bacteria > other Gammaproteobacteria > Stenotrophomonas)
Derived from the reference map by orthology, which does not show that the pathway is active here.
Class: Metabolism > Biosynthesis of other secondary metabolites

Reactions:
* L-Aspartate => 4-Phospho-L-aspartate. ATP + L-Aspartate <=> ADP + 4-Phospho-L-aspartate (R00480, EC 2.7.2.4). Catalysed by bifunctional aspartokinase / homoserine dehydrogenase 1: thrA (RKE57_09310); bifunctional diaminopimelate decarboxylase / aspartate kinase: RKE57_05045.
* Pyruvate + L-Aspartate 4-semialdehyde => (2S,4S)-4-Hydroxy-2,3,4,5-tetrahydrodipicolinate. L-Aspartate 4-semialdehyde + Pyruvate <=> (2S,4S)-4-Hydroxy-2,3,4,5-tetrahydrodipicolinate + H2O (R10147, EC 4.3.3.7). Catalysed by 4-hydroxy-tetrahydrodipicolinate synthase: dapA (RKE57_08105), RKE57_09205.
* (2S,4S)-4-Hydroxy-2,3,4,5-tetrahydrodipicolinate => 2,3,4,5-Tetrahydrodipicolinate. 2,3,4,5-Tetrahydrodipicolinate + NAD+ + H2O <=> (2S,4S)-4-Hydroxy-2,3,4,5-tetrahydrodipicolinate + NADH + H+ (R04198, EC 1.17.1.8). Catalysed by 4-hydroxy-tetrahydrodipicolinate reductase: RKE57_09610.
* (2S,4S)-4-Hydroxy-2,3,4,5-tetrahydrodipicolinate => 2,3,4,5-Tetrahydrodipicolinate. 2,3,4,5-Tetrahydrodipicolinate + NADP+ + H2O <=> (2S,4S)-4-Hydroxy-2,3,4,5-tetrahydrodipicolinate + NADPH + H+ (R04199, EC 1.17.1.8). Catalysed by 4-hydroxy-tetrahydrodipicolinate reductase: RKE57_09610.

Other genes on the map:
* RKE57_14905: aspartate-semialdehyde dehydrogenase [K00133; EC 1.2.1.11]
